Coenzyme F0 biosynthesis in Patulibacter medicamentivorans

Class: Cofactor biosynthesis. Proteins placed by automatic annotation (unreviewed entries).

Member: 5-amino-6-(D-ribitylamino)uracil--L-tyrosine 4-hydroxyphenyl transferase (EC 2.5.1.147); 7,8-didemethyl-8-hydroxy-5-deazariboflavin synthase (EC 4.3.1.32). Genes: PAI11_17350 (H0E4K4)
  5-amino-6-(D-ribitylamino)uracil + L-tyrosine + S-adenosyl-L-methionine = 5-amino-5-(4-hydroxybenzyl)-6-(D-ribitylimino)-5,6-dihydrouracil + 2-iminoacetate + 5'-deoxyadenosine + L-methionine + H(+) [RHEA:55200]
  5-amino-5-(4-hydroxybenzyl)-6-(D-ribitylimino)-5,6-dihydrouracil + S-adenosyl-L-methionine = 7,8-didemethyl-8-hydroxy-5-deazariboflavin + 5'-deoxyadenosine + L-methionine + NH4(+) + H(+) [RHEA:55204]
